Regulon: Sme2.5_01232.1_g00017.1 targets (part 3 of 6)
Species: Solanum melongena
Database: PlantRegMap
Method: promoter scan with the factor's binding motif, no further support

Genes with the motif in their promoter, continued:
Sme2.5_01569.1_g00006.1, Sme2.5_01570.1_g00005.1, Sme2.5_01570.1_g00006.1, Sme2.5_01570.1_g00007.1, Sme2.5_01570.1_g00008.1, Sme2.5_01572.1_g00003.1, Sme2.5_01572.1_g00007.1, Sme2.5_01573.1_g00007.1, Sme2.5_01574.1_g00008.1, Sme2.5_01574.1_g00013.1, Sme2.5_01575.1_g00017.1, Sme2.5_01576.1_g00007.1, Sme2.5_01582.1_g00003.1, Sme2.5_01583.1_g00013.1, Sme2.5_01584.1_g00008.1, Sme2.5_01585.1_g00003.1, Sme2.5_01588.1_g00004.1, Sme2.5_01589.1_g00002.1, Sme2.5_01589.1_g00008.1, Sme2.5_01593.1_g00002.1, Sme2.5_01593.1_g00007.1, Sme2.5_01593.1_g00008.1, Sme2.5_01593.1_g00011.1, Sme2.5_01593.1_g00012.1, Sme2.5_01593.1_g00013.1,
Sme2.5_01595.1_g00001.1, Sme2.5_01595.1_g00004.1, Sme2.5_01595.1_g00006.1, Sme2.5_01596.1_g00002.1, Sme2.5_01597.1_g00005.1, Sme2.5_01598.1_g00006.1, Sme2.5_01600.1_g00001.1, Sme2.5_01603.1_g00010.1, Sme2.5_01604.1_g00012.1, Sme2.5_01607.1_g00009.1, Sme2.5_01607.1_g00012.1, Sme2.5_01609.1_g00001.1, Sme2.5_01610.1_g00007.1, Sme2.5_01610.1_g00008.1, Sme2.5_01611.1_g00008.1, Sme2.5_01614.1_g00010.1, Sme2.5_01618.1_g00004.1, Sme2.5_01618.1_g00007.1, Sme2.5_01620.1_g00003.1, Sme2.5_01620.1_g00009.1, Sme2.5_01620.1_g00011.1, Sme2.5_01621.1_g00002.1, Sme2.5_01621.1_g00011.1, Sme2.5_01622.1_g00003.1, Sme2.5_01622.1_g00006.1,
Sme2.5_01623.1_g00001.1, Sme2.5_01628.1_g00001.1, Sme2.5_01628.1_g00002.1, Sme2.5_01628.1_g00004.1, Sme2.5_01628.1_g00009.1, Sme2.5_01628.1_g00013.1, Sme2.5_01630.1_g00006.1, Sme2.5_01635.1_g00009.1, Sme2.5_01635.1_g00010.1, Sme2.5_01637.1_g00001.1, Sme2.5_01638.1_g00006.1, Sme2.5_01638.1_g00010.1, Sme2.5_01640.1_g00001.1, Sme2.5_01641.1_g00011.1, Sme2.5_01643.1_g00011.1, Sme2.5_01643.1_g00015.1, Sme2.5_01643.1_g00016.1, Sme2.5_01644.1_g00002.1, Sme2.5_01645.1_g00003.1, Sme2.5_01645.1_g00009.1, Sme2.5_01645.1_g00012.1, Sme2.5_01645.1_g00013.1, Sme2.5_01646.1_g00004.1, Sme2.5_01647.1_g00001.1, Sme2.5_01649.1_g00002.1,
Sme2.5_01649.1_g00004.1, Sme2.5_01650.1_g00004.1, Sme2.5_01655.1_g00002.1, Sme2.5_01656.1_g00015.1, Sme2.5_01657.1_g00002.1, Sme2.5_01657.1_g00003.1, Sme2.5_01659.1_g00003.1, Sme2.5_01660.1_g00002.1, Sme2.5_01662.1_g00002.1, Sme2.5_01662.1_g00008.1, Sme2.5_01662.1_g00010.1, Sme2.5_01663.1_g00006.1, Sme2.5_01666.1_g00005.1, Sme2.5_01667.1_g00004.1, Sme2.5_01667.1_g00017.1, Sme2.5_01669.1_g00001.1, Sme2.5_01670.1_g00006.1, Sme2.5_01672.1_g00004.1, Sme2.5_01673.1_g00003.1, Sme2.5_01675.1_g00001.1, Sme2.5_01675.1_g00002.1, Sme2.5_01677.1_g00001.1, Sme2.5_01679.1_g00007.1, Sme2.5_01681.1_g00016.1, Sme2.5_01684.1_g00011.1,
Sme2.5_01684.1_g00013.1, Sme2.5_01685.1_g00011.1, Sme2.5_01686.1_g00003.1, Sme2.5_01687.1_g00002.1, Sme2.5_01687.1_g00005.1, Sme2.5_01688.1_g00001.1, Sme2.5_01689.1_g00001.1, Sme2.5_01689.1_g00004.1, Sme2.5_01689.1_g00006.1, Sme2.5_01689.1_g00009.1, Sme2.5_01690.1_g00006.1, Sme2.5_01693.1_g00002.1, Sme2.5_01693.1_g00003.1, Sme2.5_01694.1_g00002.1, Sme2.5_01694.1_g00003.1, Sme2.5_01694.1_g00010.1, Sme2.5_01695.1_g00005.1, Sme2.5_01695.1_g00006.1, Sme2.5_01695.1_g00008.1, Sme2.5_01695.1_g00009.1, Sme2.5_01698.1_g00003.1, Sme2.5_01698.1_g00008.1, Sme2.5_01698.1_g00009.1, Sme2.5_01699.1_g00003.1, Sme2.5_01699.1_g00004.1,
Sme2.5_01699.1_g00005.1, Sme2.5_01699.1_g00007.1, Sme2.5_01699.1_g00010.1, Sme2.5_01699.1_g00012.1, Sme2.5_01701.1_g00004.1, Sme2.5_01702.1_g00001.1, Sme2.5_01702.1_g00007.1, Sme2.5_01702.1_g00009.1, Sme2.5_01702.1_g00012.1, Sme2.5_01702.1_g00013.1, Sme2.5_01703.1_g00003.1, Sme2.5_01703.1_g00006.1, Sme2.5_01704.1_g00006.1, Sme2.5_01705.1_g00003.1, Sme2.5_01705.1_g00008.1, Sme2.5_01707.1_g00002.1, Sme2.5_01707.1_g00009.1, Sme2.5_01707.1_g00010.1, Sme2.5_01708.1_g00004.1, Sme2.5_01709.1_g00009.1, Sme2.5_01710.1_g00012.1, Sme2.5_01714.1_g00001.1, Sme2.5_01715.1_g00003.1, Sme2.5_01715.1_g00010.1, Sme2.5_01716.1_g00006.1,
Sme2.5_01719.1_g00003.1, Sme2.5_01722.1_g00008.1, Sme2.5_01725.1_g00007.1, Sme2.5_01727.1_g00002.1, Sme2.5_01730.1_g00006.1, Sme2.5_01730.1_g00007.1, Sme2.5_01730.1_g00009.1, Sme2.5_01730.1_g00010.1, Sme2.5_01730.1_g00018.1, Sme2.5_01735.1_g00010.1, Sme2.5_01737.1_g00010.1, Sme2.5_01738.1_g00004.1, Sme2.5_01738.1_g00005.1, Sme2.5_01741.1_g00005.1, Sme2.5_01741.1_g00006.1, Sme2.5_01741.1_g00007.1, Sme2.5_01741.1_g00011.1, Sme2.5_01741.1_g00013.1, Sme2.5_01741.1_g00020.1, Sme2.5_01741.1_g00022.1, Sme2.5_01742.1_g00004.1, Sme2.5_01746.1_g00006.1, Sme2.5_01749.1_g00003.1, Sme2.5_01749.1_g00007.1, Sme2.5_01749.1_g00008.1,
Sme2.5_01750.1_g00006.1, Sme2.5_01752.1_g00005.1, Sme2.5_01754.1_g00001.1, Sme2.5_01754.1_g00003.1, Sme2.5_01754.1_g00004.1, Sme2.5_01755.1_g00008.1, Sme2.5_01757.1_g00003.1, Sme2.5_01758.1_g00006.1, Sme2.5_01758.1_g00007.1, Sme2.5_01760.1_g00002.1, Sme2.5_01761.1_g00006.1, Sme2.5_01762.1_g00006.1, Sme2.5_01763.1_g00009.1, Sme2.5_01764.1_g00001.1, Sme2.5_01764.1_g00004.1, Sme2.5_01765.1_g00006.1, Sme2.5_01767.1_g00011.1, Sme2.5_01768.1_g00007.1, Sme2.5_01770.1_g00008.1, Sme2.5_01771.1_g00003.1, Sme2.5_01773.1_g00009.1, Sme2.5_01774.1_g00002.1, Sme2.5_01775.1_g00004.1, Sme2.5_01778.1_g00003.1, Sme2.5_01778.1_g00004.1,
Sme2.5_01781.1_g00001.1, Sme2.5_01783.1_g00006.1, Sme2.5_01784.1_g00001.1, Sme2.5_01785.1_g00016.1, Sme2.5_01785.1_g00019.1, Sme2.5_01785.1_g00020.1, Sme2.5_01787.1_g00004.1, Sme2.5_01787.1_g00005.1, Sme2.5_01789.1_g00001.1, Sme2.5_01789.1_g00002.1, Sme2.5_01792.1_g00001.1, Sme2.5_01796.1_g00004.1, Sme2.5_01796.1_g00009.1, Sme2.5_01798.1_g00010.1, Sme2.5_01799.1_g00002.1, Sme2.5_01799.1_g00005.1, Sme2.5_01799.1_g00006.1, Sme2.5_01800.1_g00008.1, Sme2.5_01801.1_g00012.1, Sme2.5_01802.1_g00008.1, Sme2.5_01803.1_g00006.1, Sme2.5_01804.1_g00005.1, Sme2.5_01804.1_g00007.1, Sme2.5_01806.1_g00010.1, Sme2.5_01807.1_g00002.1,
Sme2.5_01810.1_g00009.1, Sme2.5_01811.1_g00003.1, Sme2.5_01811.1_g00016.1, Sme2.5_01811.1_g00017.1, Sme2.5_01812.1_g00003.1, Sme2.5_01820.1_g00003.1, Sme2.5_01820.1_g00006.1, Sme2.5_01821.1_g00007.1, Sme2.5_01830.1_g00003.1, Sme2.5_01832.1_g00010.1, Sme2.5_01833.1_g00002.1, Sme2.5_01833.1_g00005.1, Sme2.5_01838.1_g00003.1, Sme2.5_01838.1_g00006.1, Sme2.5_01839.1_g00001.1, Sme2.5_01840.1_g00007.1, Sme2.5_01843.1_g00006.1, Sme2.5_01846.1_g00002.1, Sme2.5_01847.1_g00006.1, Sme2.5_01850.1_g00002.1, Sme2.5_01852.1_g00001.1, Sme2.5_01853.1_g00002.1, Sme2.5_01855.1_g00003.1, Sme2.5_01855.1_g00004.1, Sme2.5_01856.1_g00001.1,
Sme2.5_01856.1_g00006.1, Sme2.5_01857.1_g00002.1, Sme2.5_01857.1_g00005.1, Sme2.5_01861.1_g00006.1, Sme2.5_01862.1_g00006.1, Sme2.5_01863.1_g00002.1, Sme2.5_01863.1_g00003.1, Sme2.5_01863.1_g00006.1, Sme2.5_01863.1_g00007.1, Sme2.5_01865.1_g00006.1, Sme2.5_01868.1_g00005.1, Sme2.5_01868.1_g00006.1, Sme2.5_01868.1_g00007.1, Sme2.5_01868.1_g00009.1, Sme2.5_01873.1_g00007.1, Sme2.5_01873.1_g00012.1, Sme2.5_01877.1_g00003.1, Sme2.5_01878.1_g00002.1, Sme2.5_01878.1_g00011.1, Sme2.5_01881.1_g00006.1, Sme2.5_01881.1_g00007.1, Sme2.5_01884.1_g00004.1, Sme2.5_01884.1_g00005.1, Sme2.5_01885.1_g00011.1, Sme2.5_01885.1_g00012.1,
Sme2.5_01887.1_g00002.1, Sme2.5_01887.1_g00006.1, Sme2.5_01887.1_g00011.1, Sme2.5_01888.1_g00002.1, Sme2.5_01888.1_g00003.1, Sme2.5_01888.1_g00004.1, Sme2.5_01889.1_g00001.1, Sme2.5_01890.1_g00001.1, Sme2.5_01891.1_g00004.1, Sme2.5_01892.1_g00004.1, Sme2.5_01894.1_g00001.1, Sme2.5_01894.1_g00003.1, Sme2.5_01895.1_g00003.1, Sme2.5_01895.1_g00008.1, Sme2.5_01896.1_g00006.1, Sme2.5_01897.1_g00002.1, Sme2.5_01897.1_g00007.1, Sme2.5_01897.1_g00009.1, Sme2.5_01898.1_g00003.1, Sme2.5_01898.1_g00006.1, Sme2.5_01899.1_g00007.1, Sme2.5_01901.1_g00002.1, Sme2.5_01902.1_g00001.1, Sme2.5_01902.1_g00004.1, Sme2.5_01904.1_g00003.1,
Sme2.5_01904.1_g00009.1, Sme2.5_01905.1_g00004.1, Sme2.5_01905.1_g00012.1, Sme2.5_01906.1_g00008.1, Sme2.5_01907.1_g00005.1, Sme2.5_01913.1_g00007.1, Sme2.5_01914.1_g00006.1, Sme2.5_01916.1_g00012.1, Sme2.5_01918.1_g00004.1, Sme2.5_01918.1_g00007.1, Sme2.5_01918.1_g00008.1, Sme2.5_01920.1_g00005.1, Sme2.5_01921.1_g00004.1, Sme2.5_01923.1_g00006.1, Sme2.5_01925.1_g00008.1, Sme2.5_01927.1_g00004.1, Sme2.5_01929.1_g00006.1, Sme2.5_01929.1_g00007.1, Sme2.5_01930.1_g00007.1, Sme2.5_01931.1_g00006.1, Sme2.5_01932.1_g00004.1, Sme2.5_01932.1_g00009.1, Sme2.5_01933.1_g00001.1, Sme2.5_01933.1_g00003.1, Sme2.5_01933.1_g00004.1,
Sme2.5_01935.1_g00003.1, Sme2.5_01935.1_g00004.1, Sme2.5_01936.1_g00009.1, Sme2.5_01936.1_g00012.1, Sme2.5_01937.1_g00003.1, Sme2.5_01937.1_g00005.1, Sme2.5_01937.1_g00006.1, Sme2.5_01937.1_g00009.1, Sme2.5_01938.1_g00004.1, Sme2.5_01938.1_g00007.1, Sme2.5_01942.1_g00002.1, Sme2.5_01942.1_g00006.1, Sme2.5_01942.1_g00007.1, Sme2.5_01943.1_g00009.1, Sme2.5_01943.1_g00022.1, Sme2.5_01945.1_g00004.1, Sme2.5_01945.1_g00005.1, Sme2.5_01946.1_g00005.1, Sme2.5_01946.1_g00006.1, Sme2.5_01947.1_g00002.1, Sme2.5_01950.1_g00012.1, Sme2.5_01950.1_g00013.1, Sme2.5_01952.1_g00008.1, Sme2.5_01955.1_g00003.1, Sme2.5_01956.1_g00003.1,
Sme2.5_01957.1_g00003.1, Sme2.5_01960.1_g00008.1, Sme2.5_01962.1_g00005.1, Sme2.5_01967.1_g00002.1, Sme2.5_01968.1_g00001.1, Sme2.5_01969.1_g00001.1, Sme2.5_01972.1_g00008.1, Sme2.5_01973.1_g00003.1, Sme2.5_01973.1_g00004.1, Sme2.5_01975.1_g00003.1, Sme2.5_01975.1_g00004.1, Sme2.5_01976.1_g00009.1, Sme2.5_01976.1_g00010.1, Sme2.5_01978.1_g00006.1, Sme2.5_01980.1_g00004.1, Sme2.5_01982.1_g00003.1, Sme2.5_01984.1_g00004.1, Sme2.5_01984.1_g00008.1, Sme2.5_01984.1_g00012.1, Sme2.5_01987.1_g00003.1, Sme2.5_01988.1_g00001.1, Sme2.5_01988.1_g00004.1, Sme2.5_01991.1_g00004.1, Sme2.5_01991.1_g00005.1, Sme2.5_01992.1_g00006.1,
Sme2.5_01993.1_g00006.1, Sme2.5_01993.1_g00007.1, Sme2.5_01994.1_g00003.1, Sme2.5_01994.1_g00004.1, Sme2.5_01996.1_g00005.1, Sme2.5_01997.1_g00005.1, Sme2.5_01999.1_g00002.1, Sme2.5_01999.1_g00006.1, Sme2.5_02000.1_g00006.1, Sme2.5_02000.1_g00009.1, Sme2.5_02000.1_g00012.1, Sme2.5_02000.1_g00016.1, Sme2.5_02001.1_g00011.1, Sme2.5_02002.1_g00005.1, Sme2.5_02005.1_g00007.1, Sme2.5_02006.1_g00005.1, Sme2.5_02012.1_g00009.1, Sme2.5_02012.1_g00011.1, Sme2.5_02014.1_g00004.1, Sme2.5_02014.1_g00007.1, Sme2.5_02014.1_g00008.1, Sme2.5_02015.1_g00009.1, Sme2.5_02017.1_g00005.1, Sme2.5_02018.1_g00002.1, Sme2.5_02022.1_g00003.1,
Sme2.5_02023.1_g00004.1, Sme2.5_02027.1_g00003.1, Sme2.5_02027.1_g00008.1, Sme2.5_02027.1_g00009.1, Sme2.5_02028.1_g00005.1, Sme2.5_02028.1_g00013.1, Sme2.5_02030.1_g00008.1, Sme2.5_02030.1_g00009.1, Sme2.5_02030.1_g00010.1, Sme2.5_02031.1_g00005.1, Sme2.5_02032.1_g00003.1, Sme2.5_02035.1_g00001.1, Sme2.5_02035.1_g00007.1, Sme2.5_02040.1_g00002.1, Sme2.5_02040.1_g00003.1, Sme2.5_02042.1_g00006.1, Sme2.5_02048.1_g00003.1, Sme2.5_02049.1_g00004.1, Sme2.5_02049.1_g00005.1, Sme2.5_02049.1_g00007.1, Sme2.5_02052.1_g00004.1, Sme2.5_02052.1_g00006.1, Sme2.5_02052.1_g00008.1, Sme2.5_02056.1_g00007.1, Sme2.5_02057.1_g00002.1,
Sme2.5_02057.1_g00003.1, Sme2.5_02057.1_g00005.1, Sme2.5_02058.1_g00008.1, Sme2.5_02059.1_g00007.1, Sme2.5_02060.1_g00006.1, Sme2.5_02060.1_g00008.1, Sme2.5_02062.1_g00010.1, Sme2.5_02064.1_g00005.1, Sme2.5_02066.1_g00007.1, Sme2.5_02068.1_g00008.1, Sme2.5_02068.1_g00009.1, Sme2.5_02069.1_g00006.1, Sme2.5_02070.1_g00006.1, Sme2.5_02071.1_g00013.1, Sme2.5_02073.1_g00002.1, Sme2.5_02075.1_g00001.1, Sme2.5_02077.1_g00009.1, Sme2.5_02078.1_g00001.1, Sme2.5_02078.1_g00006.1, Sme2.5_02078.1_g00009.1, Sme2.5_02081.1_g00002.1, Sme2.5_02081.1_g00003.1, Sme2.5_02082.1_g00002.1, Sme2.5_02084.1_g00002.1, Sme2.5_02087.1_g00001.1,
Sme2.5_02087.1_g00003.1, Sme2.5_02088.1_g00001.1, Sme2.5_02090.1_g00001.1, Sme2.5_02090.1_g00006.1, Sme2.5_02091.1_g00004.1, Sme2.5_02092.1_g00004.1, Sme2.5_02092.1_g00006.1, Sme2.5_02093.1_g00007.1, Sme2.5_02095.1_g00007.1, Sme2.5_02096.1_g00009.1, Sme2.5_02096.1_g00010.1, Sme2.5_02098.1_g00007.1, Sme2.5_02099.1_g00005.1, Sme2.5_02103.1_g00003.1, Sme2.5_02106.1_g00006.1, Sme2.5_02106.1_g00012.1, Sme2.5_02107.1_g00004.1, Sme2.5_02108.1_g00001.1, Sme2.5_02109.1_g00002.1, Sme2.5_02109.1_g00004.1, Sme2.5_02110.1_g00003.1, Sme2.5_02110.1_g00004.1, Sme2.5_02111.1_g00003.1, Sme2.5_02111.1_g00007.1, Sme2.5_02114.1_g00008.1,
Sme2.5_02115.1_g00002.1, Sme2.5_02117.1_g00003.1, Sme2.5_02118.1_g00003.1, Sme2.5_02118.1_g00010.1, Sme2.5_02118.1_g00019.1, Sme2.5_02119.1_g00006.1, Sme2.5_02121.1_g00004.1, Sme2.5_02127.1_g00013.1, Sme2.5_02128.1_g00005.1, Sme2.5_02130.1_g00012.1, Sme2.5_02130.1_g00013.1, Sme2.5_02132.1_g00002.1, Sme2.5_02135.1_g00001.1, Sme2.5_02135.1_g00010.1, Sme2.5_02135.1_g00011.1, Sme2.5_02136.1_g00006.1, Sme2.5_02137.1_g00009.1, Sme2.5_02138.1_g00002.1, Sme2.5_02138.1_g00006.1, Sme2.5_02144.1_g00005.1, Sme2.5_02146.1_g00001.1, Sme2.5_02148.1_g00006.1, Sme2.5_02148.1_g00008.1, Sme2.5_02149.1_g00008.1, Sme2.5_02150.1_g00001.1,
Sme2.5_02151.1_g00006.1, Sme2.5_02152.1_g00007.1, Sme2.5_02152.1_g00009.1, Sme2.5_02153.1_g00003.1, Sme2.5_02153.1_g00016.1, Sme2.5_02154.1_g00002.1, Sme2.5_02154.1_g00006.1, Sme2.5_02158.1_g00004.1, Sme2.5_02159.1_g00007.1, Sme2.5_02159.1_g00010.1, Sme2.5_02159.1_g00012.1, Sme2.5_02160.1_g00002.1, Sme2.5_02162.1_g00008.1, Sme2.5_02162.1_g00011.1, Sme2.5_02164.1_g00007.1, Sme2.5_02164.1_g00008.1, Sme2.5_02166.1_g00003.1, Sme2.5_02168.1_g00005.1, Sme2.5_02174.1_g00001.1, Sme2.5_02177.1_g00002.1, Sme2.5_02178.1_g00008.1, Sme2.5_02185.1_g00010.1, Sme2.5_02187.1_g00004.1, Sme2.5_02187.1_g00008.1, Sme2.5_02189.1_g00002.1,
Sme2.5_02192.1_g00013.1, Sme2.5_02193.1_g00004.1, Sme2.5_02195.1_g00004.1, Sme2.5_02195.1_g00007.1, Sme2.5_02195.1_g00010.1, Sme2.5_02198.1_g00005.1, Sme2.5_02198.1_g00007.1, Sme2.5_02199.1_g00005.1, Sme2.5_02199.1_g00007.1, Sme2.5_02199.1_g00008.1, Sme2.5_02205.1_g00008.1, Sme2.5_02206.1_g00003.1, Sme2.5_02207.1_g00006.1, Sme2.5_02208.1_g00006.1, Sme2.5_02213.1_g00009.1, Sme2.5_02219.1_g00001.1, Sme2.5_02219.1_g00002.1, Sme2.5_02219.1_g00008.1, Sme2.5_02221.1_g00007.1, Sme2.5_02223.1_g00001.1, Sme2.5_02228.1_g00007.1, Sme2.5_02228.1_g00010.1, Sme2.5_02228.1_g00011.1, Sme2.5_02231.1_g00002.1, Sme2.5_02234.1_g00002.1,
Sme2.5_02234.1_g00005.1, Sme2.5_02235.1_g00006.1, Sme2.5_02236.1_g00006.1, Sme2.5_02237.1_g00004.1, Sme2.5_02238.1_g00001.1, Sme2.5_02242.1_g00003.1, Sme2.5_02246.1_g00005.1, Sme2.5_02246.1_g00008.1, Sme2.5_02248.1_g00007.1, Sme2.5_02248.1_g00012.1, Sme2.5_02256.1_g00005.1, Sme2.5_02257.1_g00004.1, Sme2.5_02260.1_g00002.1, Sme2.5_02261.1_g00003.1, Sme2.5_02261.1_g00009.1, Sme2.5_02262.1_g00005.1, Sme2.5_02264.1_g00002.1, Sme2.5_02266.1_g00001.1, Sme2.5_02266.1_g00007.1, Sme2.5_02266.1_g00008.1, Sme2.5_02266.1_g00010.1, Sme2.5_02267.1_g00008.1, Sme2.5_02268.1_g00002.1, Sme2.5_02273.1_g00008.1, Sme2.5_02273.1_g00009.1,
Sme2.5_02276.1_g00004.1, Sme2.5_02278.1_g00004.1, Sme2.5_02278.1_g00006.1, Sme2.5_02278.1_g00007.1, Sme2.5_02280.1_g00002.1, Sme2.5_02280.1_g00003.1, Sme2.5_02281.1_g00003.1, Sme2.5_02281.1_g00004.1, Sme2.5_02282.1_g00013.1, Sme2.5_02290.1_g00001.1, Sme2.5_02290.1_g00006.1, Sme2.5_02291.1_g00005.1, Sme2.5_02292.1_g00011.1, Sme2.5_02295.1_g00010.1, Sme2.5_02296.1_g00001.1, Sme2.5_02296.1_g00004.1, Sme2.5_02296.1_g00005.1, Sme2.5_02297.1_g00003.1, Sme2.5_02297.1_g00006.1, Sme2.5_02298.1_g00001.1, Sme2.5_02298.1_g00003.1, Sme2.5_02300.1_g00002.1, Sme2.5_02302.1_g00001.1, Sme2.5_02303.1_g00004.1, Sme2.5_02305.1_g00005.1,
Sme2.5_02305.1_g00008.1, Sme2.5_02309.1_g00003.1, Sme2.5_02309.1_g00005.1, Sme2.5_02309.1_g00006.1, Sme2.5_02310.1_g00007.1, Sme2.5_02313.1_g00006.1, Sme2.5_02317.1_g00006.1, Sme2.5_02319.1_g00001.1, Sme2.5_02319.1_g00004.1, Sme2.5_02321.1_g00002.1, Sme2.5_02321.1_g00005.1, Sme2.5_02323.1_g00004.1, Sme2.5_02325.1_g00003.1, Sme2.5_02325.1_g00010.1, Sme2.5_02328.1_g00004.1, Sme2.5_02329.1_g00004.1, Sme2.5_02330.1_g00004.1, Sme2.5_02330.1_g00007.1, Sme2.5_02334.1_g00007.1, Sme2.5_02335.1_g00005.1, Sme2.5_02337.1_g00003.1, Sme2.5_02338.1_g00006.1, Sme2.5_02338.1_g00007.1, Sme2.5_02341.1_g00002.1, Sme2.5_02342.1_g00003.1,
Sme2.5_02343.1_g00007.1, Sme2.5_02346.1_g00002.1, Sme2.5_02347.1_g00001.1, Sme2.5_02347.1_g00002.1, Sme2.5_02349.1_g00003.1, Sme2.5_02351.1_g00005.1, Sme2.5_02351.1_g00006.1, Sme2.5_02352.1_g00001.1, Sme2.5_02353.1_g00004.1, Sme2.5_02353.1_g00007.1, Sme2.5_02354.1_g00004.1, Sme2.5_02362.1_g00002.1, Sme2.5_02364.1_g00004.1, Sme2.5_02364.1_g00008.1, Sme2.5_02368.1_g00005.1, Sme2.5_02368.1_g00006.1, Sme2.5_02370.1_g00002.1, Sme2.5_02374.1_g00004.1, Sme2.5_02375.1_g00004.1, Sme2.5_02376.1_g00005.1, Sme2.5_02376.1_g00006.1, Sme2.5_02377.1_g00007.1, Sme2.5_02380.1_g00003.1, Sme2.5_02381.1_g00001.1, Sme2.5_02382.1_g00004.1,
Sme2.5_02384.1_g00001.1, Sme2.5_02386.1_g00004.1, Sme2.5_02386.1_g00007.1, Sme2.5_02390.1_g00005.1, Sme2.5_02391.1_g00002.1, Sme2.5_02391.1_g00003.1, Sme2.5_02393.1_g00008.1, Sme2.5_02397.1_g00006.1, Sme2.5_02398.1_g00006.1, Sme2.5_02399.1_g00006.1, Sme2.5_02401.1_g00004.1, Sme2.5_02406.1_g00010.1, Sme2.5_02407.1_g00001.1, Sme2.5_02408.1_g00002.1, Sme2.5_02409.1_g00001.1, Sme2.5_02409.1_g00005.1, Sme2.5_02411.1_g00004.1, Sme2.5_02418.1_g00005.1, Sme2.5_02418.1_g00007.1, Sme2.5_02420.1_g00013.1, Sme2.5_02423.1_g00002.1, Sme2.5_02428.1_g00004.1, Sme2.5_02429.1_g00002.1, Sme2.5_02429.1_g00004.1, Sme2.5_02433.1_g00004.1,
Sme2.5_02434.1_g00005.1, Sme2.5_02435.1_g00006.1, Sme2.5_02437.1_g00002.1, Sme2.5_02437.1_g00004.1, Sme2.5_02439.1_g00003.1, Sme2.5_02440.1_g00001.1, Sme2.5_02440.1_g00002.1, Sme2.5_02440.1_g00004.1, Sme2.5_02445.1_g00002.1, Sme2.5_02446.1_g00010.1, Sme2.5_02447.1_g00003.1, Sme2.5_02450.1_g00005.1, Sme2.5_02450.1_g00007.1, Sme2.5_02452.1_g00005.1, Sme2.5_02454.1_g00002.1, Sme2.5_02456.1_g00004.1, Sme2.5_02456.1_g00007.1, Sme2.5_02458.1_g00009.1, Sme2.5_02459.1_g00001.1, Sme2.5_02459.1_g00003.1, Sme2.5_02461.1_g00002.1, Sme2.5_02463.1_g00002.1, Sme2.5_02464.1_g00004.1, Sme2.5_02465.1_g00002.1, Sme2.5_02465.1_g00003.1,
Sme2.5_02468.1_g00008.1, Sme2.5_02468.1_g00009.1, Sme2.5_02470.1_g00008.1, Sme2.5_02471.1_g00002.1, Sme2.5_02473.1_g00003.1, Sme2.5_02474.1_g00002.1, Sme2.5_02476.1_g00003.1, Sme2.5_02477.1_g00008.1, Sme2.5_02487.1_g00003.1, Sme2.5_02490.1_g00004.1, Sme2.5_02492.1_g00005.1, Sme2.5_02493.1_g00006.1, Sme2.5_02494.1_g00002.1, Sme2.5_02495.1_g00003.1, Sme2.5_02495.1_g00004.1, Sme2.5_02496.1_g00008.1, Sme2.5_02497.1_g00001.1, Sme2.5_02498.1_g00004.1, Sme2.5_02498.1_g00007.1, Sme2.5_02500.1_g00011.1, Sme2.5_02502.1_g00003.1, Sme2.5_02503.1_g00004.1, Sme2.5_02503.1_g00015.1, Sme2.5_02506.1_g00007.1, Sme2.5_02509.1_g00007.1,
Sme2.5_02511.1_g00009.1, Sme2.5_02513.1_g00002.1, Sme2.5_02515.1_g00006.1, Sme2.5_02516.1_g00008.1, Sme2.5_02516.1_g00009.1, Sme2.5_02516.1_g00012.1, Sme2.5_02522.1_g00004.1, Sme2.5_02529.1_g00006.1, Sme2.5_02531.1_g00001.1, Sme2.5_02533.1_g00005.1, Sme2.5_02533.1_g00006.1, Sme2.5_02544.1_g00003.1, Sme2.5_02547.1_g00003.1, Sme2.5_02547.1_g00006.1, Sme2.5_02549.1_g00002.1, Sme2.5_02552.1_g00002.1, Sme2.5_02553.1_g00002.1, Sme2.5_02553.1_g00005.1, Sme2.5_02553.1_g00006.1, Sme2.5_02556.1_g00008.1, Sme2.5_02556.1_g00011.1, Sme2.5_02556.1_g00012.1, Sme2.5_02557.1_g00001.1, Sme2.5_02557.1_g00004.1, Sme2.5_02557.1_g00005.1,
Sme2.5_02557.1_g00007.1, Sme2.5_02557.1_g00013.1, Sme2.5_02557.1_g00017.1, Sme2.5_02559.1_g00004.1, Sme2.5_02559.1_g00008.1, Sme2.5_02561.1_g00003.1, Sme2.5_02561.1_g00004.1, Sme2.5_02561.1_g00008.1, Sme2.5_02561.1_g00009.1, Sme2.5_02562.1_g00004.1, Sme2.5_02562.1_g00007.1, Sme2.5_02563.1_g00006.1, Sme2.5_02564.1_g00004.1, Sme2.5_02564.1_g00005.1, Sme2.5_02567.1_g00011.1, Sme2.5_02569.1_g00007.1, Sme2.5_02571.1_g00011.1, Sme2.5_02578.1_g00001.1, Sme2.5_02578.1_g00002.1, Sme2.5_02578.1_g00003.1, Sme2.5_02579.1_g00001.1, Sme2.5_02580.1_g00001.1, Sme2.5_02581.1_g00001.1, Sme2.5_02584.1_g00002.1, Sme2.5_02584.1_g00003.1,
Sme2.5_02585.1_g00005.1, Sme2.5_02585.1_g00007.1, Sme2.5_02587.1_g00016.1, Sme2.5_02588.1_g00001.1, Sme2.5_02588.1_g00004.1, Sme2.5_02588.1_g00006.1, Sme2.5_02590.1_g00011.1, Sme2.5_02591.1_g00002.1, Sme2.5_02594.1_g00007.1, Sme2.5_02595.1_g00008.1, Sme2.5_02596.1_g00001.1, Sme2.5_02596.1_g00005.1, Sme2.5_02601.1_g00002.1, Sme2.5_02603.1_g00003.1, Sme2.5_02612.1_g00005.1, Sme2.5_02621.1_g00010.1, Sme2.5_02621.1_g00012.1, Sme2.5_02625.1_g00004.1, Sme2.5_02628.1_g00012.1, Sme2.5_02631.1_g00001.1, Sme2.5_02633.1_g00005.1, Sme2.5_02633.1_g00007.1, Sme2.5_02634.1_g00001.1, Sme2.5_02637.1_g00005.1, Sme2.5_02649.1_g00004.1,
Sme2.5_02650.1_g00005.1, Sme2.5_02650.1_g00008.1, Sme2.5_02651.1_g00002.1, Sme2.5_02651.1_g00004.1, Sme2.5_02656.1_g00003.1, Sme2.5_02659.1_g00009.1, Sme2.5_02660.1_g00009.1, Sme2.5_02661.1_g00005.1, Sme2.5_02662.1_g00002.1, Sme2.5_02664.1_g00005.1, Sme2.5_02667.1_g00005.1, Sme2.5_02667.1_g00008.1, Sme2.5_02667.1_g00011.1, Sme2.5_02670.1_g00002.1, Sme2.5_02670.1_g00006.1, Sme2.5_02671.1_g00009.1, Sme2.5_02673.1_g00003.1, Sme2.5_02676.1_g00001.1, Sme2.5_02676.1_g00003.1, Sme2.5_02676.1_g00010.1, Sme2.5_02678.1_g00001.1, Sme2.5_02680.1_g00002.1, Sme2.5_02681.1_g00002.1, Sme2.5_02682.1_g00005.1, Sme2.5_02683.1_g00004.1,
Sme2.5_02683.1_g00007.1, Sme2.5_02687.1_g00003.1, Sme2.5_02689.1_g00004.1, Sme2.5_02689.1_g00006.1, Sme2.5_02689.1_g00007.1, Sme2.5_02690.1_g00002.1, Sme2.5_02691.1_g00004.1, Sme2.5_02691.1_g00006.1, Sme2.5_02695.1_g00008.1, Sme2.5_02697.1_g00002.1, Sme2.5_02700.1_g00001.1, Sme2.5_02703.1_g00001.1, Sme2.5_02703.1_g00002.1, Sme2.5_02706.1_g00006.1, Sme2.5_02708.1_g00009.1, Sme2.5_02710.1_g00001.1, Sme2.5_02710.1_g00002.1, Sme2.5_02711.1_g00005.1, Sme2.5_02712.1_g00005.1, Sme2.5_02716.1_g00002.1, Sme2.5_02720.1_g00002.1, Sme2.5_02720.1_g00008.1, Sme2.5_02723.1_g00003.1, Sme2.5_02723.1_g00005.1, Sme2.5_02724.1_g00006.1,
Sme2.5_02728.1_g00002.1, Sme2.5_02730.1_g00001.1, Sme2.5_02731.1_g00001.1, Sme2.5_02738.1_g00003.1, Sme2.5_02738.1_g00005.1, Sme2.5_02740.1_g00002.1, Sme2.5_02740.1_g00007.1, Sme2.5_02740.1_g00012.1, Sme2.5_02743.1_g00004.1, Sme2.5_02748.1_g00002.1, Sme2.5_02749.1_g00002.1, Sme2.5_02749.1_g00005.1, Sme2.5_02749.1_g00006.1, Sme2.5_02750.1_g00003.1, Sme2.5_02750.1_g00004.1, Sme2.5_02750.1_g00008.1, Sme2.5_02752.1_g00005.1, Sme2.5_02752.1_g00006.1, Sme2.5_02752.1_g00009.1, Sme2.5_02753.1_g00007.1, Sme2.5_02754.1_g00004.1, Sme2.5_02758.1_g00005.1, Sme2.5_02758.1_g00006.1, Sme2.5_02758.1_g00009.1, Sme2.5_02758.1_g00013.1,
Sme2.5_02761.1_g00007.1, Sme2.5_02763.1_g00004.1, Sme2.5_02764.1_g00003.1, Sme2.5_02764.1_g00004.1, Sme2.5_02765.1_g00002.1, Sme2.5_02768.1_g00002.1, Sme2.5_02768.1_g00003.1, Sme2.5_02771.1_g00004.1, Sme2.5_02771.1_g00010.1, Sme2.5_02775.1_g00003.1, Sme2.5_02775.1_g00004.1, Sme2.5_02776.1_g00006.1, Sme2.5_02777.1_g00003.1, Sme2.5_02777.1_g00006.1, Sme2.5_02777.1_g00008.1, Sme2.5_02778.1_g00004.1, Sme2.5_02781.1_g00004.1, Sme2.5_02781.1_g00009.1, Sme2.5_02782.1_g00001.1, Sme2.5_02782.1_g00010.1, Sme2.5_02784.1_g00001.1, Sme2.5_02784.1_g00006.1, Sme2.5_02785.1_g00005.1, Sme2.5_02787.1_g00004.1, Sme2.5_02788.1_g00002.1,
Sme2.5_02788.1_g00006.1, Sme2.5_02790.1_g00002.1, Sme2.5_02790.1_g00005.1, Sme2.5_02792.1_g00001.1, Sme2.5_02792.1_g00007.1, Sme2.5_02793.1_g00002.1, Sme2.5_02795.1_g00001.1, Sme2.5_02795.1_g00004.1, Sme2.5_02795.1_g00005.1, Sme2.5_02796.1_g00008.1, Sme2.5_02796.1_g00009.1, Sme2.5_02801.1_g00005.1, Sme2.5_02802.1_g00003.1, Sme2.5_02809.1_g00001.1, Sme2.5_02809.1_g00008.1, Sme2.5_02809.1_g00014.1, Sme2.5_02811.1_g00009.1, Sme2.5_02811.1_g00010.1, Sme2.5_02814.1_g00003.1, Sme2.5_02815.1_g00012.1, Sme2.5_02816.1_g00002.1, Sme2.5_02817.1_g00002.1, Sme2.5_02818.1_g00003.1, Sme2.5_02819.1_g00008.1, Sme2.5_02823.1_g00006.1,
Sme2.5_02824.1_g00005.1, Sme2.5_02824.1_g00007.1, Sme2.5_02825.1_g00008.1, Sme2.5_02826.1_g00004.1, Sme2.5_02827.1_g00004.1, Sme2.5_02828.1_g00004.1, Sme2.5_02832.1_g00001.1, Sme2.5_02832.1_g00006.1, Sme2.5_02833.1_g00003.1, Sme2.5_02833.1_g00012.1, Sme2.5_02836.1_g00002.1, Sme2.5_02838.1_g00002.1, Sme2.5_02846.1_g00002.1, Sme2.5_02846.1_g00003.1, Sme2.5_02847.1_g00001.1, Sme2.5_02850.1_g00004.1, Sme2.5_02852.1_g00002.1, Sme2.5_02852.1_g00006.1, Sme2.5_02852.1_g00007.1, Sme2.5_02852.1_g00008.1, Sme2.5_02853.1_g00002.1, Sme2.5_02857.1_g00003.1, Sme2.5_02857.1_g00004.1, Sme2.5_02857.1_g00009.1, Sme2.5_02857.1_g00012.1,
Sme2.5_02858.1_g00002.1, Sme2.5_02861.1_g00004.1, Sme2.5_02868.1_g00003.1, Sme2.5_02868.1_g00004.1, Sme2.5_02874.1_g00002.1, Sme2.5_02876.1_g00008.1, Sme2.5_02876.1_g00009.1, Sme2.5_02877.1_g00003.1, Sme2.5_02878.1_g00008.1, Sme2.5_02880.1_g00004.1, Sme2.5_02882.1_g00002.1, Sme2.5_02883.1_g00008.1, Sme2.5_02885.1_g00003.1, Sme2.5_02889.1_g00007.1, Sme2.5_02891.1_g00003.1, Sme2.5_02891.1_g00007.1, Sme2.5_02896.1_g00004.1, Sme2.5_02897.1_g00005.1, Sme2.5_02899.1_g00006.1, Sme2.5_02900.1_g00002.1, Sme2.5_02901.1_g00003.1, Sme2.5_02902.1_g00005.1, Sme2.5_02909.1_g00004.1, Sme2.5_02913.1_g00004.1, Sme2.5_02913.1_g00005.1,
Sme2.5_02922.1_g00009.1, Sme2.5_02923.1_g00004.1, Sme2.5_02923.1_g00006.1, Sme2.5_02924.1_g00006.1, Sme2.5_02925.1_g00004.1, Sme2.5_02926.1_g00003.1, Sme2.5_02926.1_g00008.1, Sme2.5_02927.1_g00008.1, Sme2.5_02928.1_g00004.1, Sme2.5_02933.1_g00001.1, Sme2.5_02933.1_g00007.1, Sme2.5_02933.1_g00009.1, Sme2.5_02941.1_g00006.1, Sme2.5_02946.1_g00001.1, Sme2.5_02948.1_g00007.1, Sme2.5_02948.1_g00008.1, Sme2.5_02949.1_g00001.1, Sme2.5_02952.1_g00004.1, Sme2.5_02954.1_g00005.1, Sme2.5_02954.1_g00006.1, Sme2.5_02955.1_g00002.1, Sme2.5_02956.1_g00008.1, Sme2.5_02960.1_g00010.1, Sme2.5_02960.1_g00012.1, Sme2.5_02966.1_g00006.1,
Sme2.5_02968.1_g00006.1, Sme2.5_02969.1_g00004.1, Sme2.5_02971.1_g00001.1, Sme2.5_02971.1_g00007.1, Sme2.5_02975.1_g00001.1, Sme2.5_02976.1_g00006.1, Sme2.5_02978.1_g00002.1, Sme2.5_02980.1_g00008.1, Sme2.5_02982.1_g00002.1, Sme2.5_02982.1_g00005.1, Sme2.5_02984.1_g00005.1, Sme2.5_02985.1_g00008.1, Sme2.5_02986.1_g00002.1, Sme2.5_02989.1_g00001.1, Sme2.5_02994.1_g00001.1, Sme2.5_02994.1_g00006.1, Sme2.5_02998.1_g00001.1, Sme2.5_02998.1_g00003.1, Sme2.5_03001.1_g00003.1, Sme2.5_03008.1_g00003.1, Sme2.5_03008.1_g00004.1, Sme2.5_03008.1_g00005.1, Sme2.5_03009.1_g00006.1, Sme2.5_03012.1_g00002.1, Sme2.5_03014.1_g00014.1,
Sme2.5_03015.1_g00004.1, Sme2.5_03015.1_g00006.1, Sme2.5_03018.1_g00002.1, Sme2.5_03019.1_g00007.1, Sme2.5_03023.1_g00006.1, Sme2.5_03023.1_g00007.1, Sme2.5_03027.1_g00006.1, Sme2.5_03028.1_g00001.1, Sme2.5_03028.1_g00009.1, Sme2.5_03029.1_g00006.1, Sme2.5_03037.1_g00004.1, Sme2.5_03037.1_g00005.1, Sme2.5_03038.1_g00003.1, Sme2.5_03039.1_g00007.1, Sme2.5_03039.1_g00010.1, Sme2.5_03042.1_g00003.1, Sme2.5_03043.1_g00003.1, Sme2.5_03045.1_g00002.1, Sme2.5_03047.1_g00002.1, Sme2.5_03050.1_g00002.1, Sme2.5_03051.1_g00001.1, Sme2.5_03052.1_g00008.1, Sme2.5_03054.1_g00005.1, Sme2.5_03057.1_g00002.1, Sme2.5_03057.1_g00003.1,
Sme2.5_03063.1_g00006.1, Sme2.5_03064.1_g00004.1, Sme2.5_03071.1_g00004.1, Sme2.5_03073.1_g00006.1, Sme2.5_03073.1_g00009.1, Sme2.5_03073.1_g00013.1, Sme2.5_03075.1_g00004.1, Sme2.5_03075.1_g00008.1, Sme2.5_03079.1_g00002.1, Sme2.5_03080.1_g00001.1, Sme2.5_03080.1_g00006.1, Sme2.5_03081.1_g00008.1, Sme2.5_03086.1_g00005.1, Sme2.5_03088.1_g00004.1, Sme2.5_03088.1_g00010.1, Sme2.5_03090.1_g00002.1, Sme2.5_03091.1_g00012.1, Sme2.5_03095.1_g00001.1, Sme2.5_03095.1_g00003.1, Sme2.5_03099.1_g00005.1, Sme2.5_03100.1_g00006.1, Sme2.5_03101.1_g00003.1, Sme2.5_03101.1_g00005.1, Sme2.5_03102.1_g00005.1, Sme2.5_03103.1_g00001.1,
Sme2.5_03105.1_g00004.1, Sme2.5_03110.1_g00007.1, Sme2.5_03113.1_g00006.1, Sme2.5_03117.1_g00004.1, Sme2.5_03121.1_g00008.1, Sme2.5_03122.1_g00002.1, Sme2.5_03123.1_g00004.1, Sme2.5_03125.1_g00005.1, Sme2.5_03126.1_g00004.1, Sme2.5_03126.1_g00009.1, Sme2.5_03126.1_g00010.1, Sme2.5_03126.1_g00011.1, Sme2.5_03126.1_g00012.1, Sme2.5_03129.1_g00002.1, Sme2.5_03129.1_g00005.1, Sme2.5_03129.1_g00007.1, Sme2.5_03130.1_g00006.1, Sme2.5_03131.1_g00001.1, Sme2.5_03132.1_g00001.1, Sme2.5_03132.1_g00004.1, Sme2.5_03132.1_g00005.1, Sme2.5_03132.1_g00006.1, Sme2.5_03134.1_g00001.1, Sme2.5_03136.1_g00002.1, Sme2.5_03140.1_g00003.1,
Sme2.5_03146.1_g00003.1, Sme2.5_03146.1_g00004.1, Sme2.5_03147.1_g00004.1, Sme2.5_03148.1_g00007.1, Sme2.5_03149.1_g00002.1, Sme2.5_03155.1_g00001.1, Sme2.5_03158.1_g00004.1, Sme2.5_03160.1_g00003.1, Sme2.5_03163.1_g00010.1, Sme2.5_03164.1_g00005.1, Sme2.5_03165.1_g00003.1, Sme2.5_03166.1_g00007.1, Sme2.5_03170.1_g00010.1, Sme2.5_03175.1_g00001.1, Sme2.5_03176.1_g00006.1, Sme2.5_03176.1_g00009.1, Sme2.5_03177.1_g00004.1, Sme2.5_03177.1_g00005.1, Sme2.5_03179.1_g00001.1, Sme2.5_03180.1_g00002.1, Sme2.5_03182.1_g00008.1, Sme2.5_03183.1_g00006.1, Sme2.5_03185.1_g00003.1, Sme2.5_03190.1_g00003.1, Sme2.5_03197.1_g00004.1
